Organism: Lachnoanaerobaculum umeaense DSM 23576, genome GCF_003589745.1 (Clostridia); 7 of 10 orthologous groups of one pathway present.

- PyrB, Asparta (COG0540; Hte carbamoyltransferase, catalytic subunit): D4A81_RS05715 (WP_111524156.1, 304 aa)
- AllB, Dihydroorotase (COG0044; EC 3.5.2.3): D4A81_RS06475 (WP_111524828.1, 432 aa), D4A81_RS10545 (WP_111524904.1, 462 aa)
- PyrD, Dihydroorotate dehydrogenase (COG0167; EC 1.3.5.2): D4A81_RS03025 (WP_111525197.1, 301 aa)
- PyrE, Orotate phosphoribosyltransferase (COG0461; EC 2.4.2.10): D4A81_RS03030 (WP_111525196.1, 223 aa)
- PyrF, Orotidine-5'-phosphate decarboxylase (COG0284; EC 4.1.1.23): D4A81_RS03015 (WP_111525199.1, 302 aa)
- Adk, Adenylate kinase (COG0563; EC 2.7.4.3): D4A81_RS03495 (WP_111525424.1, 213 aa)
- PyrH, Uridylate kinase (COG0528; EC 2.7.4.22): D4A81_RS06005 (WP_111525010.1, 232 aa)
Not found in this genome: PyrC (COG0418), Ndk (COG0105), PyrG (COG0504)

Pathway or system: Pyrimidine biosynthesis.
